Pathway: Sulfur metabolism - Streptococcus pseudopneumoniae
KEGG pathway std00920
Organism: Streptococcus pseudopneumoniae (Prokaryotes > Bacteria > Bacilli > Streptococcus)
Projected from a reference pathway through KEGG orthologs, so not all of it need apply to this organism.
Class: Metabolism > Energy metabolism

Sulfur is an essential element for life and the metabolism of organic sulfur compounds plays an important role in the global sulfur cycle. Sulfur occurs in various oxidation states ranging from +6 in sulfate to -2 in sulfide (H2S). Sulfate reduction can occur in both an energy consuming assimilatory pathway and an energy producing dissimilatory pathway. The assimilatory pathway, which is found in a wide range of organisms, produces reduced sulfur compounds for the biosynthesis of S-containing amino acids and does not lead to direct excretion of sulfide. In the dissimilatory pathway, which is restricted to obligatory anaerobic bacterial and archaeal lineages, sulfate (or sulfur) is the terminal electron acceptor of the respiratory chain producing large quantities of inorganic sulfide. Both pathways start from the activation of sulfate by reaction with ATP to form adenylyl sulfate (APS). In the assimilatory pathway APS is converted to 3'-phosphoadenylyl sulfate (PAPS) and then reduced to sulfite, and sulfite is further reduced to sulfide by the assimilatory sulfite reductase. In the dissimilatory pathway APS is directly reduced to sulfite, and sulfite is further reduced to sulfide by the dissimilatory sulfite reductase. The capacity for oxidation of sulfur is quite widespread among bacteria and archaea, comprising phototrophs and chemolithoautotrophs. The SOX (sulfur-oxidation) system is a well-known sulfur oxidation pathway and is found in both photosynthetic and non-photosynthetic sulfur-oxidizing bacteria. Green sulfur bacteria and purple sulfur bacteria carry out anoxygenic photosynthesis with reduced sulfur compounds such as sulfide and elemental sulfur, as well as thiosulfate (in some species with the SOX system), as the electron donor for photoautotrophic growth. In some chemolithoautotrophic sulfur oxidizers (such as Thiobacillus denitrificans), it has been suggested that dissimilatory sulfur reduction enzymes operate in the reverse direction, forming a sulfur oxidation pathway from sulfite to APS and then to sulfate.

Cysteine biosynthesis, serine => cysteine (module M00021, complete in this genome)
1) L-Serine => O-Acetyl-L-serine. L-Serine + Acetyl-CoA <=> O-Acetyl-L-serine + CoA (R00586, EC 2.3.1.30). Catalysed by serine O-acetyltransferase: SPPN_03120.
2) O-Acetyl-L-serine + Hydrogen sulfide => L-Cysteine. O-Acetyl-L-serine + Hydrogen sulfide <=> L-Cysteine + Acetate (R00897, EC 2.5.1.47). Catalysed by cysteine synthase: SPPN_11260.

Further reactions
3'-Phosphoadenylyl sulfate => Adenylyl sulfate. 3'-Phosphoadenylyl sulfate + H2O <=> Adenylyl sulfate + Orthophosphate (R00508, EC 3.1.3.7). Catalysed by bifunctional oligoribonuclease and PAP phosphatase NrnA: SPPN_04645.
O-Succinyl-L-homoserine + Hydrogen sulfide => Succinate + L-Homocysteine. O-Succinyl-L-homoserine + Hydrogen sulfide <=> L-Homocysteine + Succinate (R01288, EC 2.5.1.48). Catalysed by cystathionine gamma-synthase: SPPN_07480.
L-Homoserine => O-Succinyl-L-homoserine. Succinyl-CoA + L-Homoserine <=> CoA + O-Succinyl-L-homoserine (R01777, EC 2.3.1.46). Catalysed by homoserine O-succinyltransferase/O-acetyltransferase: SPPN_07740.

Compounds on the reference map, across all species
Acetate; Succinate; 3'-Phosphoadenylyl sulfate; Adenosine 3',5'-bisphosphate; Sulfate; L-Serine; L-Methionine; Acetaldehyde; Sulfur; Sulfite; L-Cysteine; L-Homocysteine; Adenylyl sulfate; Taurine; L-Homoserine; Hydrogen sulfide; Thiosulfate; Methanethiol; Acrylic acid; Dimethyl sulfide; Propenoyl-CoA; O-Acetyl-L-serine; 3-Hydroxypropanoate; O-Succinyl-L-homoserine; 4-Methylthio-2-oxobutanoic acid; Trithionate; Tetrathionate; S-Methyl-L-methionine; 2-(Methylthio)ethanesulfonate; S,S-Dimethyl-beta-propiothetin; 3-(Methylthio)propanoate; Dimethyl sulfone; Dimethyl sulfoxide; Methanesulfonic acid; Alkanesulfonate; S-Sulfanylglutathione; Polysulfide; 3-(Methylthio)propanoyl-CoA; 3-(Methylthio)acryloyl-CoA; (2R)-2-Hydroxy-4-(methylsulfanyl)butanoate; (2R)-4-(Dimethylsulfaniumyl)-2-hydroxybutanoate; Protein-trisulfide; 3-Aminopropyl(dimethyl)sulfanium; 3-Dimethylsulfoniopropionaldehyde

Modules complete in this genome
Cysteine biosynthesis, serine => cysteine (M00021)

Related pathways
Glycine, serine and threonine metabolism; Cysteine and methionine metabolism; Propanoate metabolism; Methane metabolism; Other carbon fixation pathways
